Organism: Halapricum salinum. Proteins placed by automatic annotation (unreviewed entries).

Other members. Genes: DV733_02985 (A0A4D6H907)

Pathway: fatty acid beta-oxidation (lipid metabolism) in Halapricum salinum.
